nlgn4x
Organism: Xenopus tropicalis

Receptors in cell-cell communication lists:
- nrxn1: listed by ConnectomeDB2025; inferred from the human pair; PMID 20543817